One subsystem of Gut microbiome atlas model msp_0632, a genome-scale metabolic model of unclassified Ruminococcaceae (metagenomic species pangenome msp_0632): 3 reactions.
The model file names no subsystems; reactions are grouped by the subsystem or pathway that their identifiers have in BiGG, VMH, KEGG or MetaCyc, so a group may be only a fragment of its pathway.

- (S)-3-Hydroxybutyryl-CoA ⇌ H2O + Crotonyl-CoA in the cytosol. (S)-3-Hydroxybutanoyl-CoA hydro-lyase (EC 4.2.1.17), no gene assigned.
- NADH + H+ + RCHO → NAD + 1-Alcohol in the cytosol. primary_alcohol:NAD+ oxidoreductase (EC 1.1.1.1, 1.1.1.71), no gene assigned.
- NAD + Reduced rubredoxin ⇌ NADH + H+ + Oxidized rubredoxin in the cytosol. Rubredoxin:NAD+ oxidoreductase (EC 1.18.1.1, 1.18.1.4), no gene assigned.

Subsystem: Fatty Acid Degradation